Pectin degradation in Tuber aestivum

Class: Glycan metabolism. Proteins placed by automatic annotation (unreviewed entries).

Sub-pathway: 2-dehydro-3-deoxy-D-gluconate from pectin
Step 1 of 5: pectinesterase (EC 3.1.1.11). Genes: GSTUAT00000165001 (A0A292QA86)
  [(1->4)-alpha-D-galacturonosyl methyl ester](n) + n H2O = [(1->4)-alpha-D-galacturonosyl](n) + n methanol + n H(+) [RHEA:22380]
